Nucleotide salvage pathway in Eubacterium ventriosum ATCC 27560
Subsystem of AGORA2 Eubacterium ventriosum ATCC 27560, a genome-scale metabolic model of Eubacterium ventriosum ATCC 27560, version 2.01. It holds 3 reactions and 2 genes.

reaction | equation | compartment | EC | gene rule | PMID
Adenine Phosphoribosyltransferase | Adenine + 5-Phospho-alpha-D-ribose 1-diphosphate -> AMP + Diphosphate | cytosol | 2.4.2.7, 2.4.2.8 | 411463.4.peg.389 | -
Guanine Phosphoribosyltransferase | Guanine + 5-Phospho-alpha-D-ribose 1-diphosphate -> GMP + Diphosphate | cytosol | 2.4.2.22, 2.4.2.7, 2.4.2.8 | 411463.4.peg.1715 | -
Hypoxanthine Phosphoribosyltransferase (Hypoxanthine) | Hypoxanthine + 5-Phospho-alpha-D-ribose 1-diphosphate -> IMP + Diphosphate | cytosol | 2.4.2.8 | 411463.4.peg.1715 | -